UMP biosynthesis via salvage pathway in Paraburkholderia diazotrophica

Class: Pyrimidine metabolism. Proteins placed by automatic annotation (unreviewed entries).

Sub-pathway: UMP from uracil
Step 1 of 1: uracil phosphoribosyltransferase (EC 2.4.2.9). Genes: upp (SAMN05192539_100487, A0A1H6TPA9)
  UMP + diphosphate = 5-phospho-alpha-D-ribose 1-diphosphate + uracil [RHEA:13017]
